Organism: Rattus norvegicus
Category: Metabolite Pathway / Disease
Propagated by homology from PW000532

## Description
Mucopolysaccharidosis type VII (MPS VII), also called Sly syndrome, is a rare inborn error of metabolism (IEM) and autosomal recessive disorder caused by mutations in the GUSB gene. This gene encodes for the beta-glucuronidase enzyme, which normally breaks down glycosaminoglycans (GAGs). However, without beta-glucuronidase, accumulation of GAGs in cells specifically the lysosome increases. The increase in cell size causes tissues and organs to become enlarged as well. This disorder is characterized by macrocephaly, a buildup of fluid in the brain, characteristic facial features, and a large tongue. Other symptoms may include hepatosplenomegaly, heart valve abnormalities, and umbilical or inguinal hernias. MPS VII also causes various skeletal abnormalities, including joint issues and decreased growth. Treatments such as enzyme replacement therapy are still fairly new, however traditionally treatments for Mucopolysaccharidosis VII included symptom relief such as surgery. It is estimated that MPS VII affects 1 in 250,000 individuals.

## Steps
1. Transport: D-Maltose [Extracellular Space] => D-Maltose [Cytosol]
2. D-Maltose => 2 α-D-Glucose; catalysed by Sucrase-isomaltase, intestinal (Si); in Cytosol
3. Transport: α-D-Glucose [Extracellular Space] => α-D-Glucose [Cytosol]
4. Adenosine triphosphate + α-D-Glucose => Glucose 6-phosphate + Adenosine diphosphate; catalysed by Glucokinase (Gck); EC 2.7.1.2; in Cytosol
5. 4 α-D-Glucose => Glycogen; catalysed by Sucrase-isomaltase, intestinal (Si); in Extracellular Space
6. Transport: Glycogen [Extracellular Space] => Glycogen [Cytosol]
7. Glycogen => Dextrin; catalysed by Pancreatic alpha-amylase (Amy2a3); EC 3.2.1.1; in Extracellular Space
8. Dextrin => 3 α-D-Glucose; catalysed by Sucrase-isomaltase, intestinal (Si); in Extracellular Space
9. Phosphate + Glycogen => Amylose + Glucose 1-phosphate; catalysed by Glycogen phosphorylase, liver form (Pygl); EC 2.4.1.1; in Cytosol
10. Glucose 1-phosphate + Uridine triphosphate => Pyrophosphate + Uridine diphosphate glucose; catalysed by UTP--glucose-1-phosphate uridylyltransferase (Ugp2); EC 2.7.7.9; in Cytosol
11. 2 NAD + Uridine diphosphate glucose + Water => 2 NADH + Uridine diphosphate glucuronic acid; catalysed by UDP-glucose 6-dehydrogenase (Ugdh); EC 1.1.1.22; in Cytosol
12. Uridine diphosphate glucuronic acid => Isovalerylglucuronide + Uridine 5'-diphosphate; catalysed by UDP-glucuronosyltransferase 2B1 (Ugt2b1); EC 2.4.1.17; in Endoplasmic Reticulum
13. Water + Isovalerylglucuronide => D-Glucuronic acid + Alcohol; catalysed by Beta-glucuronidase (Gusb); EC 3.2.1.31; in Lysosome
14. Uridine diphosphate glucose => Glucose 1-phosphate; catalysed by Phosphoglucomutase-1 (Pgm1); EC 5.4.2.2; in Cell Membrane
15. Glucose 1-phosphate <=> Glucose 6-phosphate; catalysed by Phosphoglucomutase-1 (Pgm1); EC 5.4.2.2; in Cytosol
16. Glucose 1-phosphate + Glyceric acid 1,3-biphosphate => α-D-Glucose 1,6-bisphosphate + 3-Phosphoglyceric acid; catalysed by Phosphoglucomutase 2-like 1 (Pgm2l1); EC 2.7.1.106; in Cytosol
17. Uridine diphosphate glucose => Amylose + Uridine 5'-diphosphate; catalysed by Glycogen [starch] synthase, liver (Gys2); EC 2.4.1.11; in Cytosol
18. Amylose => Glycogen; catalysed by 1,4-alpha-glucan-branching enzyme; EC 2.4.1.18; in Cytosol
19. 4 Amylose => Glycogen + 2 α-D-Glucose; catalysed by Amylo-1, 6-glucosidase, 4-alpha-glucanotransferase (Glycogen debranching enzyme, glycogen storage disease type III) (Predicted), isoform CRA_a (Agl); in Cytosol
20. D-Maltose => 2 α-D-Glucose; catalysed by Amylo-1, 6-glucosidase, 4-alpha-glucanotransferase (Glycogen debranching enzyme, glycogen storage disease type III) (Predicted), isoform CRA_a (Agl); in Cytosol
21. Sucrose + Water => D-Fructose + α-D-Glucose; catalysed by Sucrase-isomaltase, intestinal (Si); in Cytosol
22. Transport: D-Fructose [Extracellular Space] => D-Fructose [Cytosol]
23. D-Fructose + Adenosine triphosphate => Adenosine diphosphate + β-D-Fructose 6-phosphate; catalysed by Hexokinase-2 (Hk2); EC 2.7.1.1; in Cytosol
24. β-D-Fructose 6-phosphate <=> Glucose 6-phosphate; catalysed by Glucose-6-phosphate isomerase (Gpi); EC 5.3.1.9; in Cytosol

## Linked pathways
Glycolysis (SMP0000040) via Glucose 6-phosphate; Gluconeogenesis (SMP0000128) via Glucose 6-phosphate

## Proteins
Sucrase-isomaltase, intestinal (Si, P23739); Phosphoglucomutase 2-like 1 (Pgm2l1, D3Z955); Pancreatic alpha-amylase (Amy2a3, P00689); Glycogen [starch] synthase, liver (Gys2, Q99MF8); 1,4-alpha-glucan-branching enzyme; Amylo-1, 6-glucosidase, 4-alpha-glucanotransferase (Glycogen debranching enzyme, glycogen storage disease type III) (Predicted), isoform CRA_a (Agl, D4AEH9); Hexokinase-2 (Hk2, Q9QWR1); Glucose-6-phosphate isomerase (Gpi, Q6P6V0); Glycogen phosphorylase, liver form (Pygl, P09811); UDP-glucuronosyltransferase 2B1 (Ugt2b1, P09875); Beta-glucuronidase (Gusb, P06760); Phosphoglucomutase-1 (Pgm1, P38652); UTP--glucose-1-phosphate uridylyltransferase (Ugp2, F1LQ84); UDP-glucose 6-dehydrogenase (Ugdh, O70199); Glucokinase (Gck, P17711)

## Metabolites
3-Phosphoglyceric acid; Adenosine diphosphate; Adenosine triphosphate; Alcohol; Amylose; D-Fructose; D-Glucuronic acid; D-Maltose; Dextrin; Glucose 1-phosphate; Glucose 6-phosphate; Glyceric acid 1,3-biphosphate; Glycogen; Isovalerylglucuronide; NAD; NADH; Phosphate; Pyrophosphate; Sucrose; Uridine 5'-diphosphate; Uridine diphosphate glucose; Uridine diphosphate glucuronic acid; Uridine triphosphate; Water; α-D-Glucose; α-D-Glucose 1,6-bisphosphate; β-D-Fructose 6-phosphate

## References
PMID 9645105, PMID 1897984, PMID 7873617, PMID 7622509, PMID 15489334, PMID 19343716, PMID 22673903, PMID 16542652, PMID 2909525, PMID 2396986, PMID 7821806, PMID 2268340, PMID 2400788, PMID 8224913

Pathway: Mucopolysaccharidosis VII. Sly Syndrome (SMP0120839, PW122100)